AMP biosynthesis via salvage pathway in Thermonema lapsum

Class: Purine metabolism. Proteins placed by automatic annotation (unreviewed entries).

Sub-pathway: AMP from ADP
Step 1 of 1: adenylate kinase (EC 2.7.4.3). Genes: adk (FHS56_001949, A0A846MS75)
  AMP + ATP = 2 ADP [RHEA:12973]
